One subsystem of 16bestgem Scytosiphon promiscuus MALE, a genome-scale metabolic model of Scytosiphon promiscuus: 5 reactions and 22 genes.

1. 2-Phospho-D-glycerate hydro-lyase
   2-phospho-D-glycerate <-> phosphoenolpyruvate + H2O  (cytosol)
   Genes: (S_promiscuus_M_contig14_2866_1) or (S_promiscuus_M_contig4_12123_1) or (S_promiscuus_M_contig13_2275_1) or (S_promiscuus_M_contig30_9597_1)

2. PEP carboxylase
   phosphoenolpyruvate + hydrogencarbonate -> phosphate + oxaloacetate  (cytosol)
   Genes: (S_promiscuus_M_contig48_14078_1) or (S_promiscuus_M_contig7_17017_1)

3. Citrate oxaloacetate-lyase ((pro-3S)-CH2COO- -> acetyl-CoA)
   acetyl-CoA + H2O + oxaloacetate -> citrate + CoA + H+  (cytosol)
   Genes: (S_promiscuus_M_contig7_17073_1) or (S_promiscuus_M_contig2_5413_1)

4. phosphoglycerate mutase
   2-phospho-D-glycerate <-> 3-phospho-D-glycerate  (cytosol)
   Genes: (S_promiscuus_M_contig9_19031_1) or (S_promiscuus_M_contig3_8798_1) or (S_promiscuus_M_contig3_9419_1 and S_promiscuus_M_contig3_9418_1) or (S_promiscuus_M_contig26_7517_1) or (S_promiscuus_M_contig39_11801_1) or (S_promiscuus_M_contig1_509_1) or (S_promiscuus_M_contig52_15290_1) or (S_promiscuus_M_contig59_15895_1) or (S_promiscuus_M_contig31_9927_1) or (S_promiscuus_M_contig36_11178_1) or (S_promiscuus_M_contig14_2893_1) or (S_promiscuus_M_contig9_19121_1)

5. IDH (ambiguous)
   D-threo-isocitrate + NADP+ <-> 2-oxoglutarate + CO2 + NADPH  (cytosol)
   Genes: S_promiscuus_M_contig10_1212_1

Genes: S_promiscuus_M_contig14_2866_1, S_promiscuus_M_contig4_12123_1, S_promiscuus_M_contig13_2275_1, S_promiscuus_M_contig30_9597_1, S_promiscuus_M_contig9_19031_1, S_promiscuus_M_contig3_8798_1, S_promiscuus_M_contig3_9419_1, S_promiscuus_M_contig3_9418_1, S_promiscuus_M_contig26_7517_1, S_promiscuus_M_contig39_11801_1, S_promiscuus_M_contig1_509_1, S_promiscuus_M_contig52_15290_1, S_promiscuus_M_contig59_15895_1, S_promiscuus_M_contig31_9927_1, S_promiscuus_M_contig36_11178_1, S_promiscuus_M_contig14_2893_1, S_promiscuus_M_contig9_19121_1, S_promiscuus_M_contig7_17073_1, S_promiscuus_M_contig2_5413_1, S_promiscuus_M_contig10_1212_1, S_promiscuus_M_contig48_14078_1, S_promiscuus_M_contig7_17017_1

Subsystem: ethylene biosynthesis V (engineered)